Organism: Salvia hispanica

Inferred computationally, by protein orthology, from the curated rice pathway; names of forms and residue numbers follow that pathway's proteins.

Steps in order:

Step 1: Adenosylmethionine decarboxylase
Inputs: AdoMet
Outputs: CO2 + dc-AdoMet
Takes place in: cytosol
Catalyst: Homologues of adenosinemethionine decarboxylase (LOC_Os04g42090), adenosylmethionine decarboxylase activity (EC 4.1.1.50)
Where:
  AdoMet = S-adenosyl-L-methionine zwitterion
  dc-AdoMet = S-adenosylmethioninaminium
  Homologues of adenosinemethionine decarboxylase (LOC_Os04g42090) = any of g14201, g36543, g38789
Leads to: step 2
Leads on, in another pathway, to: Spermine synthase

Step 2: Spermidine synthase
Inputs: Putrescine + dc-AdoMet
Outputs: MTAD + SPM
Takes place in: cytosol
Catalyst: spermidine synthase, spermidine synthase activity (EC 2.5.1.16)
Where:
  Putrescine = 1,4-butanediammonium
  MTAD = 5'-S-methyl-5'-thioadenosine
  SPM = spermidine(3+)
  spermidine synthase = any of g17391, g39216
Follows, from another pathway: N-carbamoylputrescine amidase

Participating genes (5): g14201, g17391, g36543, g38789, g39216

Pathway: Spermidine biosynthesis
Plant Reactome R-SHI-1119343; GO: spermidine biosynthetic process (GO:0008295)

Parent pathway: Amine and polyamine biosynthesis